Organism: Halorubrum salipaludis. Proteins placed by automatic annotation (unreviewed entries).

Sub-pathway: L-glutamate from L-proline
Step 1 of 2: proline dehydrogenase (EC 1.5.5.2). Genes: CK500_01100 (A0A2A2FIL8), CK500_04620 (A0A2A2FIM6)
  L-proline + a quinone = (S)-1-pyrroline-5-carboxylate + a quinol + H(+) [RHEA:23784]

Pathway: L-proline degradation into L-glutamate (amino-acid degradation) in Halorubrum salipaludis.
